Hypericibacter-adhaerens (paromita98/RECONSTRUCTION-OF-GENOME-SCALE-METABOLIC-MODEL): hydroxycinnamic acid tyramine amides biosynthesis
Organism: Hypericibacter adhaerens
3 reactions.

reaction | equation | compartment | EC | gene rule | PMID
L-tyrosine carboxy-lyase (tyramine-forming) | H+ + L-Tyrosine => CO2 + Tyramine | cytosol | 4.1.1.28, 4.1.1.25 | - | -
Feruloyl-CoA:tyramine N-(hydroxycinnamoyl)transferase | Tyramine + Feruloyl-CoA => H+ + CoA + N-Feruloyltyramine | cytosol | 2.3.1.110 | - | -
3,4-Dihydroxy-L-phenylalanine carboxy-lyase | H+ + L-Dopa => CO2 + Dopamine | cytosol | 4.1.1.28, 4.1.1.25 | - | -